TGF-beta signaling pathway - Astur gentilis (Northern goshawk)
KEGG pathway agen04350
Organism: Astur gentilis (Northern goshawk) (Eukaryotes > Animals > Birds > Accipitriformes)
Projected from a reference pathway through KEGG orthologs, so not all of it need apply to this organism.
Only part of this genome's gene assignments is listed here.
Class: Environmental Information Processing > Signal transduction

The transforming growth factor-beta (TGF-beta) family members, which include TGF-betas, activins and bone morphogenetic proteins (BMPs), are structurally related secreted cytokines found in species ranging from worms and insects to mammals. A wide spectrum of cellular functions such as proliferation, apoptosis, differentiation and migration are regulated by TGF-beta family members. TGF-beta family member binds to the Type II receptor and recruits Type I, whereby Type II receptor phosphorylates and activates Type I. The Type I receptor, in turn, phosphorylates receptor-activated Smads ( R-Smads: Smad1, Smad2, Smad3, Smad5, and Smad8). Once phosphorylated, R-Smads associate with the co-mediator Smad, Smad4, and the heteromeric complex then translocates into the nucleus. In the nucleus, Smad complexes activate specific genes through cooperative interactions with other DNA-binding and coactivator (or co-repressor) proteins.

Interactions and regulation (reference wiring, genes placed by orthology)
* BMP2/BMP4/BMP6 activates BMPR1A/BMPR1B/ACVR1.
* BMPR1A/BMPR1B/ACVR1 activates SMAD1/SMAD5/SMAD9 by phosphorylation.
* BMPR1A/BMPR1B/ACVR1 binds BMPR2/ACVR2A and the complex of HJV + NEO1.
* INHBB activates BMPR1A/BMPR1B/ACVR1.
* The complex of Fe3+ + TF activates TFRC.
* Fe3+ binds TF.
* NEO1 binds HJV.
* RGMA/RGMB binds BMPR1A/BMPR1B/ACVR1.
* GREM2 inhibits BMP2 group (BMP2, BMP4, BMP5, BMP6, BMP7, GDF5, GDF6, GDF7, AMH, 126047349 [BMP8]).
* BMP2 group activates BMPR2/AMHR2.
* NBL1 inhibits BMP2 group.
* CHRD inhibits BMP2 group.
* BMP2/BMP4 activates BMPR1A/BMPR1B/ACVR1.
* NOG/126034030 [NOG] inhibits BMP2 group.
* BAMBI inhibits BMPR1A/BMPR1B/ACVR1.
* SMAD1/SMAD5/SMAD9 induces expression of ID1 group (ID1, ID2, ID3, ID4).
* MAPK1 inhibits SMAD1/SMAD5/SMAD9 and SMAD2/SMAD3.
* LEMD3 inhibits SMAD1/SMAD5/SMAD9 and SMAD2/SMAD3.
* THBS1 inhibits LTBP1.
* LTBP1 inhibits TGFB1/TGFB2/TGFB3.
* TGFB1/TGFB2/TGFB3 activates TGFBR2/126044671 [TGFBR2].
* TGFBR2/126044671 [TGFBR2] activates RHOA and PPP2R1A/PPP2CB/PPP2CA.
* PPP2R1A/PPP2CB/PPP2CA activates RPS6KB1/RPS6KB2 by dephosphorylation.
* RHOA activates ROCK1.
* DCN inhibits TGFB1/TGFB2/TGFB3.
* BAMBI inhibits TGFBR1.
* TGFBR1 activates SMAD2/SMAD3 by phosphorylation.
* SMURF1/SMURF2 inhibits the complex of TGFBR2/126044671 [TGFBR2] + TGFBR1.
* ZFYVE16 dissociates from SMAD2/SMAD3.
* SMAD2/SMAD3 activates the complex of TFDP1 + E2F4/E2F5 + RBL1.
* The complex of TFDP1 + E2F4/E2F5 + RBL1 represses expression of MYC.
* MYC inhibits 126036301 [CDKN2B].
* The complex of SKP1 + CUL1 + RBX1 inhibits SMAD2/SMAD3.
* SKI binds the complex of NCOR1 + SKIL + HDAC2/HDAC1 + SIN3A.
* FMOD inhibits TGFB1/TGFB2/TGFB3.
* NRROS activates TGFB1/TGFB2/TGFB3 by binding.
* TGIF1/TGIF2 inhibits SMAD2/SMAD3.
* The complex of SP1 + CREBBP/EP300 induces expression of 126036301 [CDKN2B].
* FST/126035335 [FST] inhibits INHBA group (INHBA, INHBB, 126046401 [INHBC], 126046381 [INHBE]).
* INHBA group activates ACVR2A/ACVR2B.
* INHBA group inhibits TGFB1/TGFB2/TGFB3 and NODAL.
* NODAL activates ACVR2A/ACVR2B.
* 126052729 [LEFTY] inhibits TGFB1/TGFB2/TGFB3 and NODAL.
* BAMBI inhibits ACVR1/ACVR1B.
* ACVR1/ACVR1B activates SMAD2/SMAD3 by phosphorylation.
* ACVR1B/ACVR1C activates SMAD2/SMAD3 by phosphorylation.
* SMAD2/SMAD3 induces expression of PITX2.

Genes
* SKP1 (126051123): S-phase kinase-associated protein 1 isoform X1 [K03094]
* CUL1 (126045386): cullin-1 [K03347]
* PPP2R1A (126035154): serine/threonine-protein phosphatase 2A regulatory subunit A [K03456]
* RBX1 (126047828): E3 ubiquitin-protein ligase RBX1 [K03868; EC 2.3.2.32]
* MAPK1 (126040843): mitogen-activated protein kinase 1 [K04371; EC 2.7.11.24]
* MYC (126050260): myc proto-oncogene protein [K04377]
* PPP2CB (126044774): serine/threonine-protein phosphatase 2A catalytic subunit beta isoform isoform X1 [K04382; EC 3.1.3.16]
* PPP2CA (126051118): serine/threonine-protein phosphatase 2A catalytic subunit alpha isoform [K04382; EC 3.1.3.16]
* TGFBR2 (126037839): TGF-beta receptor type-2 isoform X1 [K04388; EC 2.7.11.30]
* 126044671: TGF-beta receptor type-2-like [K04388; EC 2.7.11.30]
* CREBBP (126033988): CREB-binding protein isoform X1 [K04498; EC 2.3.1.48]
* EP300 (126047822): histone acetyltransferase p300 [K04498; EC 2.3.1.48]
* SMAD2 (126036392): mothers against decapentaplegic homolog 2 [K04500]
* RHOA (126049889): transforming protein RhoA [K04513]
* ROCK1 (126050787): rho-associated protein kinase 1 isoform X1 [K04514; EC 2.7.11.39]
* NCOR1 (126039974): nuclear receptor co-repressor 1 [K04650]
* CHRD (126039851): chordin [K04657]
* 126034030: noggin-2-like [K04658]
* NOG (126043420): noggin [K04658]
* DCN (126034462): decorin [K04660]
* 126035335: follistatin-like isoform X1 [K04661]
* FST (126036438): follistatin [K04661]
* BMP4 (126050616): bone morphogenetic protein 4 [K04662]
* BMP5 (126046618): bone morphogenetic protein 5 [K04663]
* GDF5 (126045902): growth differentiation factor 5 [K04664]
* AMH (126041792): anti-mullerian hormone [K04665]
* NODAL (126051728): nodal [K04666]
* INHBA (126045284): inhibin beta A chain [K04667]
* 126052729: left-right determination factor [K04668]
* ACVR2A (126044910): activin receptor type-2A isoform X1 [K04670; EC 2.7.11.30]
* BMPR2 (126037752): bone morphogenetic protein receptor type-2 isoform X1 [K04671; EC 2.7.11.30]
* AMHR2 (126046475): anti-Muellerian hormone type-2 receptor [K04672; EC 2.7.11.30]
* BMPR1A (126042654): bone morphogenetic protein receptor type-1A [K04673; EC 2.7.11.30]
* TGFBR1 (126048765): TGF-beta receptor type-1 [K04674; EC 2.7.11.30]
* ACVR1 (126044120): activin receptor type-1 isoform X1 [K04675; EC 2.7.11.30]
* SMAD1 (126044824): mothers against decapentaplegic homolog 1 [K04676]
* SMURF1 (126033951): E3 ubiquitin-protein ligase SMURF1 isoform X1 [K04678; EC 2.3.2.26]
* SMURF2 (126043359): E3 ubiquitin-protein ligase SMURF2 isoform X1 [K04678; EC 2.3.2.26]
* ZFYVE16 (126035911): zinc finger FYVE domain-containing protein 16 isoform X1 [K04679]
* ID1 (126045878): DNA-binding protein inhibitor ID-1 [K04680]
* RBL1 (126045305): retinoblastoma-like protein 1 isoform X1 [K04681]
* E2F4 (126040271): transcription factor E2F4 isoform X1 [K04682]
* E2F5 (126048336): transcription factor E2F5 [K04682]
* TFDP1 (126052857): transcription factor Dp-1 isoform X1 [K04683]
* SP1 (126046439): transcription factor Sp1 [K04684]
* 126036301: cyclin-dependent kinase inhibitor 2B [K04685]
* PITX2 (126044785): pituitary homeobox 2 isoform X1 [K04686]
* IFNG (126034474): interferon gamma [K04687]
* RPS6KB1 (126040025): ribosomal protein S6 kinase beta-1 isoform X1 [K04688; EC 2.7.11.1]
* RPS6KB2 (126047500): LOW QUALITY PROTEIN: ribosomal protein S6 kinase beta-2 [K04688; EC 2.7.11.1]
* HDAC2 (126045994): histone deacetylase 2 [K06067; EC 3.5.1.98]
* HDAC1 (126047176): histone deacetylase 1 [K06067; EC 3.5.1.98]
* TFRC (126039401): transferrin receptor protein 1 isoform X1 [K06503]
* NEO1 (126043645): neogenin isoform X1 [K06766]
* FBN1 (126043698): fibrillin 1 [K06825]
* RGMB (126036491): RGM domain family member B [K06847]
* FMOD (126052080): fibromodulin [K08121]
* BAMBI (126037866): BMP and activin membrane-bound inhibitor [K10162]
* SIN3A (126043563): paired amphipathic helix protein Sin3a [K11644]
* TGFB1 (126036615): transforming growth factor beta-1 proprotein isoform X1 [K13375]
* TGFB2 (126052724): transforming growth factor beta-2 [K13376]
* TGFB3 (126049246): transforming growth factor beta-3 [K13377]
* ACVR1B (126046378): activin receptor type-1B isoform X1 [K13567; EC 2.7.11.30]
* ACVR1C (126044131): activin receptor type-1C isoform X1 [K13568; EC 2.7.11.30]
* BMPR1B (126044920): bone morphogenetic protein receptor type-1B isoform X1 [K13578; EC 2.7.11.30]
* ACVR2B (126037729): activin receptor type-2B [K13596; EC 2.7.11.30]
* TF (126039556): transferrin [K14736]
* BMP6 (126048748): bone morphogenetic protein 6 [K16620]
* BMP7 (126045539): bone morphogenetic protein 7 [K16621]
* 126047349: bone morphogenetic protein 8 [K16622]
* SMAD5 (126051138): mothers against decapentaplegic homolog 5 [K16790]
* SMAD9 (126048401): mothers against decapentaplegic homolog 9 [K16791]
* THBS1 (126049295): thrombospondin-1 [K16857]
* ID2 (126046322): DNA-binding protein inhibitor ID-2 [K17693]
* ID3 (126047387): DNA-binding protein inhibitor ID-3 [K17694]
* ID4 (126048730): DNA-binding protein inhibitor ID-4 isoform X1 [K17695]
* SKIL (126040004): Ski-like protein [K18499]
* TGIF1 (126047529): homeobox protein TGIF1 isoform X1 [K19383]
* LEMD3 (126034455): inner nuclear membrane protein Man1 [K19410]
* TGIF2 (126045314): homeobox protein TGIF2 isoform X1 [K19553]
* NBL1 (126042715): neuroblastoma suppressor of tumorigenicity 1 [K19558]
* LTBP1 (126051544): latent transforming growth factor beta binding protein 1 [K19559]
* GDF6 (126050067): growth differentiation factor 6 [K20012]
* GDF7 (126046482): growth differentiation factor 7 [K20013]
* BMP2 (126038797): bone morphogenetic protein 2 isoform X1 [K21283]
* INHBB (126040317): inhibin beta B chain [K22687]
* 126046401: inhibin beta C chain [K22688]
* 126046381: inhibin beta E chain [K22689]
* RGMA (126043934): repulsive guidance molecule A [K23096]
* HJV (126041003): hemojuvelin [K23100]
* GREM2 (126051645): gremlin-2 [K23318]
* THSD4 (126043957): thrombospondin type-1 domain-containing protein 4 [K23377]
* SMAD3 (126043772): mothers against decapentaplegic homolog 3 [K23605]
* NRROS (126039554): transforming growth factor beta activator LRRC33 [K26317]
* SKI (126043327): Ski oncogene [K26503]
